XMP biosynthesis via de novo pathway in Nothoprocta ornata

Class: Purine metabolism. Proteins placed by automatic annotation (unreviewed entries).

Sub-pathway: XMP from IMP
Step 1 of 1: IMP dehydrogenase (EC 1.1.1.205). Genes: Impdh2 (NOTORN_R00749, A0A7K7AVF6)
  IMP + NAD(+) + H2O = XMP + NADH + H(+) [RHEA:11708]
